Organism: Mus musculus (translated from human by orthology)

Regulation collected from pathway and interaction resources:
1. Hif1a (Hypoxia-inducible factor 1-alpha) regulates transcription of [this gene product] [HTRIdb; PMID 19828020]
2. Binding partners, no direction known: Rbms2 [HPRD, SPIKE; PMID 16169070, 17145710]; Sat1 [HuRI, IntAct; PMID 25416956, 32296183]

Target: Dipk1b
Identifier: Q99ML4
Protein name: Divergent protein kinase domain 1B